Organism: Phyllostachys edulis
Source: MosobambooCyc enzyme list, placed on PMN pathways by enzyme name (computationally predicted pathway/genome database)

Reaction steps:
1. 3-(4-hydroxyphenyl)pyruvate + dioxygen => CO2 + homogentisate (EC 1.13.11.27)
   enzyme: 4-hydroxyphenylpyruvate dioxygenase, encoded by PH02Gene09128
2. H+ + homogentisate + phytyl diphosphate => 2-methyl-6-phytyl-1,4-benzoquinol + CO2 + diphosphate (EC 2.5.1.115)
   enzyme: homogentisate phytyltransferase, encoded by PH02Gene34992, PH02Gene17890, PH02Gene37844, PH02Gene49836
3. S-adenosyl-L-methionine + 2-methyl-6-phytyl-1,4-benzoquinol => H+ + 2,3-dimethyl-6-phytyl-1,4-benzoquinol + S-adenosyl-L-homocysteine (EC 2.1.1.295)
   enzyme: 2-methyl-6-phytyl-1,4-benzoquinone methyltransferase, encoded by PH02Gene20295, PH02Gene07593, PH02Gene37252
4. 2,3-dimethyl-6-phytyl-1,4-benzoquinol => γ-tocopherol (EC 5.5.1.24)
   enzyme: gamma-tocopherol cyclase, encoded by PH02Gene45962
5. S-adenosyl-L-methionine + γ-tocopherol => H+ + S-adenosyl-L-homocysteine + α-tocopherol (EC 2.1.1.95)
   enzyme: gamma-tocopherol methyltransferase, encoded by PH02Gene22059, PH02Gene49298, PH02Gene25376, PH02Gene32532, PH02Gene01904, PH02Gene51163
6. 2-methyl-6-phytyl-1,4-benzoquinol => δ-tocopherol (EC 5.5.1.24)
   enzyme: delta-tocopherol cyclase, encoded by PH02Gene45962
   follows step 2
7. S-adenosyl-L-methionine + δ-tocopherol => H+ + β-tocopherol + S-adenosyl-L-homocysteine (EC 2.1.1.95)
   enzyme: delta-tocopherol methyltransferase, encoded by PH02Gene22059, PH02Gene49298, PH02Gene25376, PH02Gene32532, PH02Gene01904, PH02Gene51163

Genes (15): PH02Gene09128, PH02Gene34992, PH02Gene17890, PH02Gene37844, PH02Gene49836, PH02Gene20295, PH02Gene07593, PH02Gene37252, PH02Gene45962, PH02Gene22059, PH02Gene49298, PH02Gene25376, PH02Gene32532, PH02Gene01904, PH02Gene51163

Pathway name: vitamin E biosynthesis (tocopherols)

Identifier: PWY-1422
Synonyms: tocopherol biosynthesis
Pathway class: Vitamin Biosynthesis; Quinol and Quinone Biosynthesis
Evidence in the reference record: computational

Summary (from the reference record of this pathway):
Vitamin E refers to a collection of tocopherols including alpha-, beta-, gamma-, and delta-tocopherols which differ only in the number and position of methyl groups on the chromanol ring. Tocopherols are essential dietary components for humans and animals and act primarily as antioxidants. As for plants, they are proposed to be involved in the protection of chloroplast lipids and chlorophylls against oxidative damages. Alpha-tocopherol has been shown with the highest vitamin E activity. Tocopherols are synthesized only by photosynthetic organisms. Genes of all the pathway enzymes have been cloned from Arabidopsis.
